Ether lipid biosynthesis in Geococcyx californianus

Class: Glycerolipid metabolism. Proteins placed by automatic annotation (unreviewed entries).

Member: alkylglycerone-phosphate synthase (EC 2.5.1.26). Genes: Agps_1 (GEOCAL_R12740, A0A7K4JAA3), Agps_0 (GEOCAL_R12739, A0A7K4JAL3), Agps_2 (GEOCAL_R01997, A0A7K4JF83)
  a long chain fatty alcohol + a 1-acylglycerone 3-phosphate = a 1-O-alkylglycerone 3-phosphate + a long-chain fatty acid + H(+) [RHEA:36171]
